Pathway: Non-homologous end-joining - Nocardia wallacei
KEGG pathway nwl03450
Organism: Nocardia wallacei (Prokaryotes > Bacteria > Actinomycetota > Nocardia)
Projected from a reference pathway through KEGG orthologs, so not all of it need apply to this organism.
Class: Genetic Information Processing > Replication and repair

Nonhomologous end joining (NHEJ) eliminates DNA double-strand breaks (DSBs) by direct ligation. NHEJ involves binding of the KU heterodimer to double-stranded DNA ends, recruitment of DNA-PKcs (MRX complex in yeast), processing of ends, and recruitment of the DNA ligase IV (LIG4)-XRCC4 complex, which brings about ligation. A recent study shows that bacteria accomplish NHEJ using just two proteins (Ku and DNA ligase), whereas eukaryotes require many factors. NHEJ repairs DSBs at all stages of the cell cycle, bringing about the ligation of two DNA DSBs without the need for sequence homology, and so is error-prone.

Genes
- ku (NWFMUON74_41110): non-homologous end joining protein Ku [K10979]
- NWFMUON74_06820: putative ATP-dependent DNA ligase [K01971; EC 6.5.1.1]
- NWFMUON74_35130: ATP-dependent DNA ligase [K01971; EC 6.5.1.1]
- lig_4 (NWFMUON74_63210): ATP-dependent DNA ligase [K01971; EC 6.5.1.1]
